# Protein translocation > endoplasmic reticulum > co-translational insertion system > SRP (signal recognition particle) complex > component SRP14

Organism: Durio zibethinus
Source: MapMan bin assignment (PLAZA 5.0)

Genes assigned to this bin (1):
- Duzib268G1453

Identifier: 23.3.1.1.4
Parent bin: Protein translocation > endoplasmic reticulum > co-translational insertion system > SRP (signal recognition particle) complex
